Organism: Mycobacterium vicinigordonae. Proteins placed by automatic annotation (unreviewed entries).

Member: 5-amino-6-(D-ribitylamino)uracil--L-tyrosine 4-hydroxyphenyl transferase (EC 2.5.1.147); 7,8-didemethyl-8-hydroxy-5-deazariboflavin synthase (EC 4.3.1.32). Genes: H0P51_21610 (A0A7D6E9P7)
  5-amino-6-(D-ribitylamino)uracil + L-tyrosine + S-adenosyl-L-methionine = 5-amino-5-(4-hydroxybenzyl)-6-(D-ribitylimino)-5,6-dihydrouracil + 2-iminoacetate + 5'-deoxyadenosine + L-methionine + H(+) [RHEA:55200]
  5-amino-5-(4-hydroxybenzyl)-6-(D-ribitylimino)-5,6-dihydrouracil + S-adenosyl-L-methionine = 7,8-didemethyl-8-hydroxy-5-deazariboflavin + 5'-deoxyadenosine + L-methionine + NH4(+) + H(+) [RHEA:55204]

Pathway: coenzyme F0 biosynthesis (cofactor biosynthesis) in Mycobacterium vicinigordonae.
